Glycogen biosynthesis in Pantoea cypripedii

Class: Glycan biosynthesis. Proteins placed by automatic annotation (unreviewed entries).

Member: glucose-1-phosphate adenylyltransferase (EC 2.7.7.27). Genes: glgC (HA50_01025, A0A1X1EPS6)
  alpha-D-glucose 1-phosphate + ATP + H(+) = ADP-alpha-D-glucose + diphosphate [RHEA:12120]
Member: starch synthase (EC 2.4.1.21). Genes: glgA (HA50_01030, A0A1X1EPV6)
  [(1->4)-alpha-D-glucosyl](n) + ADP-alpha-D-glucose = [(1->4)-alpha-D-glucosyl](n+1) + ADP + H(+) [RHEA:18189]
Other members. Genes: glgB (HA50_01015, A0A1X1EPR1)
